EMBL GEMs Bacillus coahuilensis m4 4: Arginine and proline metabolism
Organism: Bacillus coahuilensis m4 4
24 reactions and 16 genes.
The model file names no subsystems; reactions are grouped by the subsystem or pathway that their identifiers have in BiGG, VMH, KEGG or MetaCyc, so a group may be only a fragment of its pathway.

reaction | equation | compartment | EC | gene rule | PMID
Acetylornithine deacetylase | N2-Acetyl-L-ornithine + H2O → Acetate + Ornithine | cytosol | 3.5.1.16 | WP_010175820.1 | -
Ornithine carbamoyltransferase | Carbamoyl phosphate + Ornithine ⇌ L-Citrulline + H+ + Phosphate | cytosol | 2.1.3.3 | - | -
Ornithine Decarboxylase | H+ + Ornithine → CO2 + Putrescine | cytosol | 4.1.1.17 | - | -
Putrescine Transaminase | 2-Oxoglutarate + Putrescine → 4-Aminobutanal + L-Glutamate | cytosol | 2.6.1.82 | - | -
Aminobutyraldehyde dehydrogenase | 4-Aminobutanal + H2O + NAD+ → 4-Aminobutanoate + 2 H+ + NADH | cytosol | 1.2.1.3 | WP_010171269.1 or WP_010175310.1 | -
4-aminobutyrate transaminase | 4-Aminobutanoate + 2-Oxoglutarate → L-Glutamate + Succinic semialdehyde | cytosol | 2.6.1.19 | - | -
N-acetylglutamate synthase | Acetyl-CoA + L-Glutamate → N-Acetyl-L-glutamate + CoA + H+ | cytosol | 2.3.1.1 | WP_010175592.1 | -
Acetylornithine transaminase | N2-Acetyl-L-ornithine + 2-Oxoglutarate ⇌ N-Acetyl-L-glutamate 5-semialdehyde + L-Glutamate | cytosol | 2.6.1.11 | - | -
N-acetylornithine deacetylase | N-Acetyl-L-glutamate 5-semialdehyde + H2O → Acetate + L-Glutamate 5-semialdehyde | cytosol | - | WP_010175820.1 | -
L-glutamate 5-semialdehyde dehydratase (spontaneous) | L-Glutamate 5-semialdehyde → 1-Pyrroline-5-carboxylate + H+ + H2O | cytosol | - | none (spontaneous) | -
Pyrroline-5-carboxylate reductase | 1-Pyrroline-5-carboxylate + 2 H+ + NADPH → NADP+ + L-Proline | cytosol | 1.5.1.2 | WP_010172593.1 or WP_010173285.1 or WP_010173328.1 | -
Pyrroline-5-carboxylate reductase(nadh) | 1-Pyrroline-5-carboxylate + 2 H+ + NADH → NAD+ + L-Proline | cytosol | 1.5.99.8 | WP_010173285.1 | -
Glutamate 5-kinase | ATP + L-Glutamate → ADP + L-Glutamate 5-phosphate | cytosol | 2.7.2.11 | - | -
Glutamate-5-semialdehyde dehydrogenase | L-Glutamate 5-phosphate + H+ + NADPH → L-Glutamate 5-semialdehyde + NADP+ + Phosphate | cytosol | 1.2.1.41 | WP_010172595.1 | -
Succinate-semialdehyde dehydrogenase (NAD) | H2O + NAD+ + Succinic semialdehyde → 2 H+ + NADH + Succinate | cytosol | 1.2.1.24 | WP_010174780.1 | -
Succinate-semialdehyde dehydrogenase (NADP) | H2O + NADP+ + Succinic semialdehyde → 2 H+ + NADPH + Succinate | cytosol | 1.2.1.79 | WP_010174780.1 | -
Spermidine synthase | S-Adenosylmethioninamine + Putrescine → 5-Methylthioadenosine + H+ + Spermidine | cytosol | 2.5.1.16 | WP_010175717.1 | -
Methylthioadenosine nucleosidase | 5-Methylthioadenosine + H2O → 5-Methylthio-D-ribose + Adenine | cytosol | 3.2.2.9 | WP_010173845.1 | -
5-methylthioribose kinase | 5-Methylthio-D-ribose + ATP → ADP + H+ + 5-Methylthio-5-deoxy-D-ribose 1-phosphate | cytosol | 2.7.1.100 | WP_010171198.1 | -
5-methylthioribose-1-phosphate isomerase | 5-Methylthio-5-deoxy-D-ribose 1-phosphate ⇌ 5-Methylthio-5-deoxy-D-ribulose 1-phosphate | cytosol | 5.3.1.23 | WP_010171200.1 | -
5-Methylthio-5-deoxy-D-ribulose 1-phosphate dehydratase | 5-Methylthio-5-deoxy-D-ribulose 1-phosphate → H2O + 2,3-diketo-5-methylthio-1-phosphopentane | cytosol | 4.2.1.109 | - | -
2,3-diketo-5-methylthio-1-phosphopentane degradation reaction | 3 H2O + 2 NAD+ + 2,3-diketo-5-methylthio-1-phosphopentane → Formate + 4 H+ + 2 NADH + Phosphate + 2-keto-4-methylthiobutyrate | cytosol | - | - | -
Ornithine transaminase | 2-Oxoglutarate + Ornithine → L-Glutamate + L-Glutamate 5-semialdehyde | cytosol | 2.6.1.13 | WP_010174516.1 | -
Adenosylmethionine decarboxylase | S-Adenosyl-L-methionine + H+ → S-Adenosylmethioninamine + CO2 | cytosol | 4.1.1.50 | WP_010174381.1 or WP_010175801.1 | -